L-valine biosynthesis in Hyphomicrobium denitrificans 1NES1

Class: Amino-acid biosynthesis. Proteins placed by automatic annotation (unreviewed entries).

Sub-pathway: L-valine from pyruvate
Step 1 of 4: acetolactate synthase (EC 2.2.1.6). Genes: HYPDE_33383 (N0B493), HYPDE_33398 (U3GML9)
  2 pyruvate + H(+) = (2S)-2-acetolactate + CO2 [RHEA:25249]
Step 2 of 4: ketol-acid reductoisomerase (NADP(+)) (EC 1.1.1.86); ketol-acid reductoisomerase [NAD(P)(+)] (EC 1.1.1.383). Genes: ilvC (HYPDE_33373, N0B7W5)
  (2R)-2,3-dihydroxy-3-methylbutanoate + NADP(+) = (2S)-2-acetolactate + NADPH + H(+) [RHEA:22068]
  (2R,3R)-2,3-dihydroxy-3-methylpentanoate + NADP(+) = (S)-2-ethyl-2-hydroxy-3-oxobutanoate + NADPH + H(+) [RHEA:13493]
Step 3 of 4: dihydroxy-acid dehydratase (EC 4.2.1.9). Genes: ilvD (HYPDE_25908, N0B089)
  (2R)-2,3-dihydroxy-3-methylbutanoate = 3-methyl-2-oxobutanoate + H2O [RHEA:24809]
  (2R,3R)-2,3-dihydroxy-3-methylpentanoate = (S)-3-methyl-2-oxopentanoate + H2O [RHEA:27694]
Step 3 of 4: dihydroxy-acid dehydratase (EC 4.2.1.9). Genes: ilvD (HYPDE_29293, N0B241)
  (2R,3R)-2,3-dihydroxy-3-methylpentanoate = (S)-3-methyl-2-oxopentanoate + H2O [RHEA:27694]
  (2R)-2,3-dihydroxy-3-methylbutanoate = 3-methyl-2-oxobutanoate + H2O [RHEA:24809]
